Valine, leucine and isoleucine degradation in Methanocaldococcus jannaschii DSM 2661
Subsystem of KBase model GCF_000091665.1, a genome-scale metabolic model of Methanocaldococcus jannaschii DSM 2661. It holds 3 reactions and 1 gene.
The model file names no subsystems; reactions are grouped by the subsystem or pathway that their identifiers have in BiGG, VMH, KEGG or MetaCyc, so a group may be only a fragment of its pathway.

reaction | equation | compartment | EC | gene rule | PMID
L-Isoleucine:2-oxoglutarate aminotransferase | 2-Oxoglutarate + L-Isoleucine ⇌ L-Glutamate + 3MOP | cytosol | 2.6.1.42 | ilvE | -
L-Valine:2-oxoglutarate aminotransferase | 2-Oxoglutarate + L-Valine ⇌ L-Glutamate + 3-Methyl-2-oxobutanoate | cytosol | 2.6.1.42, 2.6.1.6 | ilvE | -
L-Leucine:2-oxoglutarate aminotransferase | 2-Oxoglutarate + L-Leucine ⇌ L-Glutamate + 4MOP | cytosol | 2.6.1.42, 2.6.1.6, 2.6.1.67 | ilvE | -